Gut microbiome atlas model msp_0233: Lysine biosynthesis
Organism: unclassified Lachnoclostridium (metagenomic species pangenome msp_0233)
14 reactions.
The model file names no subsystems; reactions are grouped by the subsystem or pathway that their identifiers have in BiGG, VMH, KEGG or MetaCyc, so a group may be only a fragment of its pathway.

1. L-2-Aminoadipate:2-oxoglutarate aminotransferase, EC 2.6.1.39
   2-Oxoglutarate + L-2-Aminoadipate <-> L-Glutamate + 2-Oxoadipate  (cytosol)

2. Acetyl-L,L-diaminopimelate aminotransferase, EC 2.6.1.-
   2-Oxoglutarate + N-acetyl-LL-2,6-diaminopimelate <-> L-Glutamate + L-2-Acetamido-6-oxopimelate  (cytosol)

3. N-Succinyl-L-2,6-diaminoheptanedioate:2-ocoglytarate, EC 2.6.1.17
   2-Oxoglutarate + N-Succinyl-L-2,6-diaminopimelate <-> L-Glutamate + N-Succinyl-L-2-amino-6-oxopimelate  (cytosol)

4. Acetyl-CoA:L-2,3,4,5-tetrahydrodipicolinate N2-acetyltransferase, EC 2.3.1.89
   H2O + Acetyl-CoA + tetrahydrodipicolinate <-> CoA + L-2-Acetamido-6-oxopimelate  (cytosol)

5. N6-Acetyl-LL-2,6-diaminoheptanedioate amidohydrolase, EC 3.5.1.47
   H2O + N-acetyl-LL-2,6-diaminopimelate -> Acetate + LL-2,6-Diaminopimelate  (cytosol)

6. N-Succinyl-LL-2,6-diaminoheptanedioate amidohydrolase, EC 3.5.1.18
   H2O + N-Succinyl-L-2,6-diaminopimelate <-> Succinate + LL-2,6-Diaminopimelate  (cytosol)

7. LL-2,6-Diaminoheptanedioate 2-epimerase, EC 5.1.1.7
   LL-2,6-Diaminopimelate <-> meso-2,6-Diaminopimelate  (cytosol)

8. meso-2,6-Diaminoheptanedioate carboxy-lyase, EC 4.1.1.20
   H+ + meso-2,6-Diaminopimelate -> CO2 + L-Lysine  (cytosol)

9. meso-2,6-diaminoheptanedioate:NADP+ oxidoreductase (deaminating), EC 1.4.1.16
   H2O + NADP + meso-2,6-Diaminopimelate <-> NADPH + NH3 + H+ + L-2-Amino-6-oxopimelate  (cytosol)

10. UDP-N-acetylmuramoyl-L-alanyl-D-glutamate:meso-2,6-, EC 6.3.2.13
   ATP + meso-2,6-Diaminopimelate + UDP-N-acetylmuramoyl-L-alanyl-D-glutamate -> ADP + Phosphate + H+ + UDP-N-acetylmuramoyl-L-alanyl-D-gamma-glutamyl-meso-2-6-diaminopimelate  (cytosol)

11. UDP-N-acetylmuramoyl-L-alanyl-D-glutamyl-meso-2,6-, EC 6.3.2.10, 6.3.2.15
   ATP + Ala-Ala + UDP-N-acetylmuramoyl-L-alanyl-D-gamma-glutamyl-meso-2-6-diaminopimelate -> ADP + Phosphate + H+ + UDP-N-acetylmuramoyl-L-alanyl-D-glutamyl-6-carboxy-L-lysyl-D-alanyl- D-alanine  (cytosol)

12. LL-2,6-diaminoheptanedioate:2-oxoglutarate aminotransferase, EC 2.6.1.83
   2-Oxoglutarate + LL-2,6-Diaminopimelate -> H2O + L-Glutamate + H+ + tetrahydrodipicolinate  (cytosol)

13. 2,3,4,5-Tetrahydrodipicolinate:NAD+ oxidoreductase, EC 1.3.1.26
   NAD + tetrahydrodipicolinate <-> NADH + H+ + Dihydrodipicolinate  (cytosol)

14. 2,3,4,5-Tetrahydrodipicolinate:NADP+ oxidoreductase, EC 1.3.1.26
   NADP + tetrahydrodipicolinate <-> NADPH + H+ + Dihydrodipicolinate  (cytosol)